Organism: Solanum tuberosum
Source: MapMan bin assignment (Mercator4 v7, UniTato)

Genes assigned to this bin (1):
- Sotub01g017190

MapMan bin: Photosynthesis > photophosphorylation > cytochrome b6/f complex > component *(PetG/V)
Identifier: 1.1.2.5
Parent bin: Photosynthesis > photophosphorylation > cytochrome b6/f complex
